Isopentenyl diphosphate biosynthesis via DXP pathway in Methylotenera versatilis 301

Class: Isoprenoid biosynthesis. Proteins placed by automatic annotation (unreviewed entries).

Sub-pathway: isopentenyl diphosphate from 1-deoxy-D-xylulose 5-phosphate
Step 1 of 6: 1-deoxy-D-xylulose-5-phosphate reductoisomerase (EC 1.1.1.267). Genes: dxr (M301_1318, D7DI16)
  2-C-methyl-D-erythritol 4-phosphate + NADP(+) = 1-deoxy-D-xylulose 5-phosphate + NADPH + H(+) [RHEA:13717]
Step 2 of 6: 2-C-methyl-D-erythritol 4-phosphate cytidylyltransferase (EC 2.7.7.60). Genes: ispD (M301_1580, D7DIS5)
  2-C-methyl-D-erythritol 4-phosphate + CTP + H(+) = 4-CDP-2-C-methyl-D-erythritol + diphosphate [RHEA:13429]
Step 3 of 6: 4-(cytidine 5'-diphospho)-2-C-methyl-D-erythritol kinase (EC 2.7.1.148). Genes: ispE (M301_2109, D7DKN2)
  4-CDP-2-C-methyl-D-erythritol + ATP = 4-CDP-2-C-methyl-D-erythritol 2-phosphate + ADP + H(+) [RHEA:18437]
Step 4 of 6: 2-C-methyl-D-erythritol 2,4-cyclodiphosphate synthase (EC 4.6.1.12). Genes: ispF (M301_1579, D7DIS4)
  4-CDP-2-C-methyl-D-erythritol 2-phosphate = 2-C-methyl-D-erythritol 2,4-cyclic diphosphate + CMP [RHEA:23864]
Step 5 of 6: (E)-4-hydroxy-3-methylbut-2-enyl-diphosphate synthase (flavodoxin) (EC 1.17.7.3). Genes: ispG (M301_0918, D7DPT1)
  (2E)-4-hydroxy-3-methylbut-2-enyl diphosphate + oxidized [flavodoxin] + H2O + 2 H(+) = 2-C-methyl-D-erythritol 2,4-cyclic diphosphate + reduced [flavodoxin] [RHEA:43604]
Step 6 of 6: 4-hydroxy-3-methylbut-2-enyl diphosphate reductase (EC 1.17.7.4). Genes: ispH (M301_2625, D7DNI1)
  isopentenyl diphosphate + 2 oxidized [2Fe-2S]-[ferredoxin] + H2O = (2E)-4-hydroxy-3-methylbut-2-enyl diphosphate + 2 reduced [2Fe-2S]-[ferredoxin] + 2 H(+) [RHEA:24488]
  dimethylallyl diphosphate + 2 oxidized [2Fe-2S]-[ferredoxin] + H2O = (2E)-4-hydroxy-3-methylbut-2-enyl diphosphate + 2 reduced [2Fe-2S]-[ferredoxin] + 2 H(+) [RHEA:24825]
